RNA biosynthesis > RNA polymerase II-dependent transcription > transcription initiation > TFIIh basal transcription factor complex
Panicum hallii, MapMan bin assignment (PLAZA 5.0)

Identifier: 15.3.3.5
Parent bin: RNA biosynthesis > RNA polymerase II-dependent transcription > transcription initiation
Child terms with annotated genes: RNA biosynthesis > RNA polymerase II-dependent transcription > transcription initiation > TFIIh basal transcription factor complex > core module (11); RNA biosynthesis > RNA polymerase II-dependent transcription > transcription initiation > TFIIh basal transcription factor complex > CAK kinase module (3)

RNA biosynthesis > RNA polymerase II-dependent transcription > transcription initiation > TFIIh basal transcription factor complex > core module (11):
- Pahal.1G021600
- Pahal.3G088800
- Pahal.3G088900
- Pahal.3G115800
- Pahal.3G308200
- Pahal.4G013300
- Pahal.5G197500
- Pahal.6G035700
- Pahal.6G036100
- Pahal.7G214600
- Pahal.7G340300

RNA biosynthesis > RNA polymerase II-dependent transcription > transcription initiation > TFIIh basal transcription factor complex > CAK kinase module (3):
- Pahal.3G293000
- Pahal.9G096100
- Pahal.4G311000
